Organism: Cardamine hirsuta
Source: MapMan bin assignment (PLAZA 5.0)

Genes assigned to this bin (3):
- CARHR032740
- CARHR258860
- CARHR266480

MapMan bin: Protein homeostasis > proteolysis > serine-type peptidase activities > mitochondrion Clp-type protease complex > chaperone component ClpX
Identifier: 19.4.2.8.2
Parent bin: Protein homeostasis > proteolysis > serine-type peptidase activities > mitochondrion Clp-type protease complex
